Organism: Calamus simplicifolius
Source: MapMan bin assignment (PLAZA 5.0)

Genes assigned to this bin (3):
- CALSI_Maker00049364
- CALSI_Maker00031457
- CALSI_Maker00021315

MapMan bin: RNA biosynthesis > RNA polymerase I-dependent transcription > transcription termination factor (TTF1)
Identifier: 15.2.6
Parent bin: RNA biosynthesis > RNA polymerase I-dependent transcription
